Protein ubiquitination in Nicotiana sylvestris

Class: Protein modification. Proteins placed by automatic annotation (unreviewed entries).

Member: peptidylprolyl isomerase (EC 5.2.1.8). Genes: LOC104249900 (A0A1U7YKW9)
  [protein]-peptidylproline (omega=180) = [protein]-peptidylproline (omega=0) [RHEA:16237]
Other members. Genes: LOC104211760 (A0A1U7USX9), LOC104210600 (A0A1U7UUG1), LOC104209971 (A0A1U7UW94), LOC104210561 (A0A1U7UYH6), LOC104213366 (A0A1U7UYR8), LOC104211898 (A0A1U7UYU7), LOC104213590 (A0A1U7UZI7), LOC104213603 (A0A1U7UZK4), LOC104210968 (A0A1U7UZT7), LOC104213991 (A0A1U7V0U4), LOC104212779 (A0A1U7V223), LOC104212161 (A0A1U7V3X5), LOC104212183 (A0A1U7V405), LOC104210190 (A0A1U7V509), LOC104213838 (A0A1U7V5M6), LOC104209970 (A0A1U7V5P5), LOC104210646 (A0A1U7V6N1), LOC104210261 (A0A1U7V6R7), LOC104215826 (A0A1U7V7B9), LOC104214051 (A0A1U7VAD9), LOC104216673 (A0A1U7VAN1), LOC104216933 (A0A1U7VBF9), LOC104212488 (A0A1U7VCQ1), LOC104212979 (A0A1U7VEA5), LOC104216934 (A0A1U7VG85), LOC104218448 (A0A1U7VGN8), LOC104216032 (A0A1U7VHK0), LOC104218700 (A0A1U7VHK3), LOC104218765 (A0A1U7VHT7), LOC104214052 (A0A1U7VI08), LOC104213659 (A0A1U7VI09), LOC104214109 (A0A1U7VJL6), LOC104214503 (A0A1U7VKV8), LOC104219945 (A0A1U7VM21), LOC104215474 (A0A1U7VMK3), LOC104218920 (A0A1U7VN70), LOC104220999 (A0A1U7VQT8), LOC104219888 (A0A1U7VRC7), LOC104221483 (A0A1U7VSI0), LOC104217516 (A0A1U7VUJ8), LOC104220058 (A0A1U7VW15), LOC104218095 (A0A1U7VWM1), LOC104220834 (A0A1U7VYQ0), LOC104223312 (A0A1U7VZ39), LOC104223860 (A0A1U7W0X8), LOC104224072 (A0A1U7W1N3), LOC104219230 (A0A1U7W1N7), LOC104223163 (A0A1U7W2J7), LOC104224459 (A0A1U7W2Z1), LOC104222172 (A0A1U7W378), LOC104223333 (A0A1U7W384), LOC104224513 (A0A1U7W3A0), LOC104222289 (A0A1U7W3M9), LOC104220252 (A0A1U7W425), LOC104224792 (A0A1U7W434), LOC104219990 (A0A1U7W463), LOC104220444 (A0A1U7W4R1), LOC104224063 (A0A1U7W5N6), LOC104225379 (A0A1U7W608), LOC104220890 (A0A1U7W686), LOC104221071 (A0A1U7W6S3), LOC104221094 (A0A1U7W6V2), LOC104220833 (A0A1U7W767), LOC104225931 (A0A1U7W7X9), LOC104221078 (A0A1U7W7Y2), LOC104223811 (A0A1U7W8T5), LOC104221801 (A0A1U7W9A7), LOC104226326 (A0A1U7W9B9), LOC104226334 (A0A1U7W9C8), LOC104221789 (A0A1U7WAG9), LOC104222262 (A0A1U7WAT7), LOC104222008 (A0A1U7WB85), LOC104224649 (A0A1U7WBL8), LOC104222868 (A0A1U7WCX1), LOC104225737 (A0A1U7WF77), LOC104223666 (A0A1U7WFL9), LOC138868090 (A0A1U7WG52), LOC104226740 (A0A1U7WIK7), LOC104229043 (A0A1U7WJ03), LOC104227121 (A0A1U7WJW1), LOC104227523 (A0A1U7WLC0), LOC104228754 (A0A1U7WLY7), LOC104229961 (A0A1U7WM11), LOC104229976 (A0A1U7WM19), LOC104227801 (A0A1U7WMC5), LOC104225721 (A0A1U7WMJ3), LOC104225404 (A0A1U7WMK1), LOC104230158 (A0A1U7WML6), LOC104225856 (A0A1U7WP62), LOC104225956 (A0A1U7WPF1), LOC104228681 (A0A1U7WQD5), LOC104228779 (A0A1U7WQP3), LOC104229172 (A0A1U7WRX9), LOC104229446 (A0A1U7WSW7), LOC104230632 (A0A1U7WT72), LOC104230882 (A0A1U7WU12), LOC104227599 (A0A1U7WVB3), LOC104231463 (A0A1U7WVY8), LOC104232623 (A0A1U7WW82), LOC104230516 (A0A1U7WWG6), LOC104231947 (A0A1U7WXJ5), LOC104233124 (A0A1U7WXV3), LOC104228387 (A0A1U7WY27), LOC104231011 (A0A1U7WY50), LOC104231399 (A0A1U7WZ94), LOC104229253 (A0A1U7WZV4), LOC104229445 (A0A1U7X1P9), LOC104234470 (A0A1U7X2F8), LOC104233423 (A0A1U7X2R3), LOC104234749 (A0A1U7X3J5), LOC104234880 (A0A1U7X3Y5), LOC104230604 (A0A1U7X5K7), LOC104231184 (A0A1U7X6B8), LOC104231149 (A0A1U7X7E5), LOC104234951 (A0A1U7X7U4), LOC104235138 (A0A1U7X8E7), LOC104234236 (A0A1U7X8V0), LOC104236659 (A0A1U7XA11), LOC104232002 (A0A1U7XAB5), LOC104236759 (A0A1U7XAE4), LOC104234879 (A0A1U7XAY3), LOC104237564 (A0A1U7XDA4), LOC104233687 (A0A1U7XEP4), LOC104233693 (A0A1U7XEQ0), LOC104233754 (A0A1U7XEW7), LOC104237105 (A0A1U7XF50), LOC104233833 (A0A1U7XF64), LOC104233814 (A0A1U7XGI5), LOC104236911 (A0A1U7XHX5), LOC104234742 (A0A1U7XI91), LOC104238151 (A0A1U7XIN9), LOC104239229 (A0A1U7XJ82), LOC104234703 (A0A1U7XJE9), LOC104235124 (A0A1U7XJH8), LOC104235044 (A0A1U7XKJ9), LOC104235049 (A0A1U7XKK3), LOC104240030 (A0A1U7XM40), LOC104235998 (A0A1U7XMF6), LOC104235580 (A0A1U7XMF7), LOC104240328 (A0A1U7XN42), LOC104236216 (A0A1U7XN77), LOC104238604 (A0A1U7XNV8), LOC104238843 (A0A1U7XPS6), LOC104236546 (A0A1U7XQN3), LOC104236684 (A0A1U7XR72), LOC104240883 (A0A1U7XT23), LOC104238009 (A0A1U7XUH9), LOC104238731 (A0A1U7XX22), LOC104241108 (A0A1U7XXJ6), LOC104241160 (A0A1U7XXP5), LOC104241275 (A0A1U7XY12), LOC104242667 (A0A1U7XYP7), LOC104238981 (A0A1U7XZ71), LOC104239245 (A0A1U7Y041), LOC104241983 (A0A1U7Y0A7), LOC104242568 (A0A1U7Y1W0), LOC104243886 (A0A1U7Y2T4), LOC104240015 (A0A1U7Y2U5), LOC104240425 (A0A1U7Y2U8), LOC104243068 (A0A1U7Y3H0), LOC104240427 (A0A1U7Y461), LOC104240664 (A0A1U7Y4W3), LOC104240886 (A0A1U7Y5L9), LOC104241592 (A0A1U7Y6H3), LOC104241876 (A0A1U7Y7A8), LOC104246832 (A0A1U7YA79), LOC104243061 (A0A1U7YB59), LOC104243528 (A0A1U7YCQ9), LOC104246779 (A0A1U7YCV2), LOC104243921 (A0A1U7YE38), LOC104244288 (A0A1U7YFH0), LOC104248439 (A0A1U7YFW2), LOC104244438 (A0A1U7YFZ3), LOC104247775 (A0A1U7YG95), LOC104249198 (A0A1U7YIE4), LOC104245191 (A0A1U7YII0), LOC104248463 (A0A1U7YIR6), LOC104245094 (A0A1U7YJH2), LOC104247769 (A0A1U7YJJ7), LOC104247781 (A0A1U7YJK9), LOC104245547 (A0A1U7YKW4), LOC104248184 (A0A1U7YL22), LOC104249945 (A0A1U7YL33), LOC104246639 (A0A1U7YNI2), LOC104246818 (A0A1U7YP49), LOC104250042 (A0A1U7YP60), LOC104250057 (A0A1U7YP80), LOC104247614 (A0A1U7YT42), LOC104248180 (A0A1U7YU12), LOC104248000 (A0A1U7YUL1), LOC104248074 (A0A1U7YUV9), LOC104248832 (A0A1U7YW95), LOC104249555 (A0A1U7YYS6), LOC104249564 (A0A1U7Z032), LOC104249942 (A0A1U7Z1K3)
